Pathway: Aminoacyl-tRNA biosynthesis - Flavobacterium fluviale
KEGG pathway ffl00970
Organism: Flavobacterium fluviale (Prokaryotes > Bacteria > Bacteroidota > Flavobacterium)
Projected from a reference pathway through KEGG orthologs, so not all of it need apply to this organism.
Class: Genetic Information Processing > Translation

Reactions
* L-Tyrosine => L-Tyrosyl-tRNA(Tyr). ATP + L-Tyrosine + tRNA(Tyr) <=> AMP + Diphosphate + L-Tyrosyl-tRNA(Tyr) (R02918, EC 6.1.1.1). Catalysed by tyrosyl-tRNA synthetase: HYN86_02660.
* L-Alanine => L-Alanyl-tRNA. ATP + L-Alanine + tRNA(Ala) <=> AMP + Diphosphate + L-Alanyl-tRNA (R03038, EC 6.1.1.7). Catalysed by alanyl-tRNA synthetase: HYN86_09005.
* L-Arginine => L-Arginyl-tRNA(Arg). ATP + L-Arginine + tRNA(Arg) <=> AMP + Diphosphate + L-Arginyl-tRNA(Arg) (R03646, EC 6.1.1.19). Catalysed by arginyl-tRNA synthetase: HYN86_01260.
* L-Asparagine => L-Asparaginyl-tRNA(Asn). ATP + L-Asparagine + tRNA(Asn) <=> AMP + Diphosphate + L-Asparaginyl-tRNA(Asn) (R03648, EC 6.1.1.22). Catalysed by asparaginyl-tRNA synthetase: HYN86_02810.
* L-Cysteine => L-Cysteinyl-tRNA(Cys). ATP + L-Cysteine + tRNA(Cys) <=> AMP + Diphosphate + L-Cysteinyl-tRNA(Cys) (R03650, EC 6.1.1.16). Catalysed by cysteinyl-tRNA synthetase: HYN86_10605.
* L-Glutamine => Glutaminyl-tRNA. ATP + L-Glutamine + tRNA(Gln) <=> AMP + Diphosphate + Glutaminyl-tRNA (R03652, EC 6.1.1.18). Catalysed by glutaminyl-tRNA synthetase: HYN86_04555.
* Glycine => Glycyl-tRNA(Gly). ATP + Glycine + tRNA(Gly) <=> AMP + Diphosphate + Glycyl-tRNA(Gly) (R03654, EC 6.1.1.14). Catalysed by glycyl-tRNA synthetase: HYN86_03645.
* L-Histidine => L-Histidyl-tRNA(His). ATP + L-Histidine + tRNA(His) <=> AMP + Diphosphate + L-Histidyl-tRNA(His) (R03655, EC 6.1.1.21). Catalysed by histidyl-tRNA synthetase: HYN86_20880.
* L-Isoleucine => L-Isoleucyl-tRNA(Ile). ATP + L-Isoleucine + tRNA(Ile) <=> AMP + Diphosphate + L-Isoleucyl-tRNA(Ile) (R03656, EC 6.1.1.5). Catalysed by isoleucyl-tRNA synthetase: HYN86_03225.
* L-Leucine => L-Leucyl-tRNA. ATP + L-Leucine + tRNA(Leu) <=> AMP + Diphosphate + L-Leucyl-tRNA (R03657, EC 6.1.1.4). Catalysed by leucyl-tRNA synthetase: HYN86_02735.
* L-Lysine => L-Lysyl-tRNA. ATP + L-Lysine + tRNA(Lys) <=> AMP + Diphosphate + L-Lysyl-tRNA (R03658, EC 6.1.1.6). Catalysed by lysyl-tRNA synthetase, class II: lysS (HYN86_09160).
* L-Methionine => L-Methionyl-tRNA. ATP + L-Methionine + tRNA(Met) <=> AMP + Diphosphate + L-Methionyl-tRNA (R03659, EC 6.1.1.10). Catalysed by methionyl-tRNA synthetase: HYN86_03905.
* L-Methionyl-tRNA + 10-Formyltetrahydrofolate <=> Tetrahydrofolate + N-Formylmethionyl-tRNA (R03940, EC 2.1.2.9). Catalysed by methionyl-tRNA formyltransferase: HYN86_00660.
* L-Phenylalanine => L-Phenylalanyl-tRNA(Phe). ATP + L-Phenylalanine + tRNA(Phe) <=> AMP + Diphosphate + L-Phenylalanyl-tRNA(Phe) (R03660, EC 6.1.1.20). Catalysed by phenylalanyl-tRNA synthetase alpha chain: HYN86_03495; phenylalanyl-tRNA synthetase beta chain: HYN86_14645.
* L-Proline => L-Prolyl-tRNA(Pro). ATP + L-Proline + tRNA(Pro) <=> AMP + Diphosphate + L-Prolyl-tRNA(Pro) (R03661, EC 6.1.1.15). Catalysed by prolyl-tRNA synthetase: HYN86_20360.
* L-Serine => L-Seryl-tRNA(Ser). ATP + L-Serine + tRNA(Ser) <=> AMP + Diphosphate + L-Seryl-tRNA(Ser) (R03662, EC 6.1.1.11). Catalysed by seryl-tRNA synthetase: HYN86_03870.
* L-Threonine => L-Threonyl-tRNA(Thr). ATP + L-Threonine + tRNA(Thr) <=> AMP + Diphosphate + L-Threonyl-tRNA(Thr) (R03663, EC 6.1.1.3). Catalysed by threonyl-tRNA synthetase: HYN86_00120.
* L-Tryptophan => L-Tryptophanyl-tRNA(Trp). ATP + L-Tryptophan + tRNA(Trp) <=> AMP + Diphosphate + L-Tryptophanyl-tRNA(Trp) (R03664, EC 6.1.1.2). Catalysed by tryptophanyl-tRNA synthetase: trpS (HYN86_04460).
* L-Valine => L-Valyl-tRNA(Val). ATP + L-Valine + tRNA(Val) <=> AMP + Diphosphate + L-Valyl-tRNA(Val) (R03665, EC 6.1.1.9). Catalysed by valyl-tRNA synthetase: HYN86_10650.
* L-Aspartate => L-Aspartyl-tRNA(Asp). tRNA(Asp) + L-Aspartate + ATP <=> L-Aspartyl-tRNA(Asp) + Diphosphate + AMP (R05577, EC 6.1.1.12). Catalysed by aspartyl-tRNA synthetase: HYN86_05690.
* L-Glutamate => L-Glutamyl-tRNA(Glu). tRNA(Glu) + L-Glutamate + ATP <=> L-Glutamyl-tRNA(Glu) + Diphosphate + AMP (R05578, EC 6.1.1.17). Catalysed by glutamyl-tRNA synthetase: HYN86_04515.
* L-Serine => L-Seryl-tRNA(Sec). ATP + L-Serine + tRNA(Sec) <=> AMP + Diphosphate + L-Seryl-tRNA(Sec) (R08218, EC 6.1.1.11). Catalysed by seryl-tRNA synthetase: HYN86_03870.

Other genes on the map
* HYN86_00105: tRNA-Ala [K14218]
* HYN86_02290: tRNA-Ala [K14218]
* HYN86_09530: tRNA-Ala [K14218]
* HYN86_15695: tRNA-Ala [K14218]
* HYN86_16460: tRNA-Ala [K14218]
* HYN86_18835: tRNA-Ala [K14218]
* HYN86_02890: tRNA-Ala [K14218]
* HYN86_14605: tRNA-Arg [K14219]
* HYN86_08500: tRNA-Arg [K14219]
* HYN86_18890: tRNA-Arg [K14219]
* HYN86_05320: tRNA-Asn [K14220]
* HYN86_05325: tRNA-Asn [K14220]
* HYN86_06220: tRNA-Asp [K14221]
* HYN86_06225: tRNA-Asp [K14221]
* HYN86_07610: tRNA-Gln [K14223]
* HYN86_07615: tRNA-Gln [K14223]
* HYN86_08935: tRNA-Glu [K14224]
* HYN86_20350: tRNA-Glu [K14224]
* HYN86_20355: tRNA-Glu [K14224]
* HYN86_08075: tRNA-Gly [K14225]
* HYN86_08290: tRNA-Gly [K14225]
* HYN86_08295: tRNA-Gly [K14225]
* HYN86_19420: tRNA-His [K14226]
* HYN86_00110: tRNA-Ile [K14227]
* HYN86_02295: tRNA-Ile [K14227]
* HYN86_09525: tRNA-Ile [K14227]
* HYN86_15700: tRNA-Ile [K14227]
* HYN86_16465: tRNA-Ile [K14227]
* HYN86_18840: tRNA-Ile [K14227]
* HYN86_08080: tRNA-Leu [K14228]
* HYN86_15675: tRNA-Leu [K14228]
* HYN86_06270: tRNA-Leu [K14228]
* HYN86_05145: tRNA-Leu [K14228]
* HYN86_00270: tRNA-Leu [K14228]
* HYN86_00260: tRNA-Lys [K14229]
* HYN86_00265: tRNA-Lys [K14229]
* HYN86_00275: tRNA-Lys [K14229]
* HYN86_00685: tRNA-Met [K14230]
* HYN86_03025: tRNA-Met [K14230]
* HYN86_08855: tRNA-Met [K14230]
* HYN86_08950: tRNA-Met [K14230]
* HYN86_06535: tRNA-Phe [K14231]
* HYN86_15680: tRNA-Phe [K14231]
* HYN86_00980: tRNA-Pro [K14232]
* HYN86_18895: tRNA-Pro [K14232]
* HYN86_05825: tRNA-Ser [K14233]
* HYN86_09695: tRNA-Ser [K14233]
* HYN86_09825: tRNA-Ser [K14233]
* HYN86_18900: tRNA-Ser [K14233]
* HYN86_01350: tRNA-Thr [K14234]
* HYN86_01355: tRNA-Thr [K14234]
* HYN86_09255: tRNA-Thr [K14234]
* HYN86_09265: tRNA-Thr [K14234]
* HYN86_09275: tRNA-Trp [K14235]
* HYN86_20875: tRNA-Trp [K14235]
* HYN86_09260: tRNA-Tyr [K14236]
* HYN86_17840: tRNA-Tyr [K14236]
* HYN86_02255: tRNA-Val [K14237]
* HYN86_15195: tRNA-Val [K14237]
